Oxidoreductases: other oxidoreductases (EC 1.97) in the metabolic network rhea_STAA8 of Staphylococcus aureus (strain NCTC 8325 / PS 47)

- [formate-C-acetyltransferase]-activating enzyme: reduced [flavodoxin] + glycyl-[formate C-acetyltransferase] + S-adenosyl-L-methionine <=> glycin-2-yl radical-[formate C-acetyltransferase] + semiquinone [flavodoxin] + 5'-deoxyadenosine + L-methionine [generic compartment 1]. Genes: SAOUHSC_00188. EC 1.97.1.4
